MapMan bin: Amino acid metabolism > biosynthesis > glutamate family > histidine > histidinol-phosphate phosphatase
Species: Punica granatum
Database: MapMan bin assignment (PLAZA 5.0)
Identifier: 4.1.1.2.8
Parent bin: Amino acid metabolism > biosynthesis > glutamate family > histidine

Genes assigned to this bin (1):
- PGR042G3536
